16S rRNA modification in Caldivirga maquilingensis IC-167

Genome GCF_000018305.1 (Crenarchaeota); 5 of 16 orthologous groups present.

- RsmA, 16S rRNA A1518 and A1519 N6-dimethyltransferase RsmA/KsgA/DIM1 (COG0030; EC 2.1.1.182): CMAQ_RS06850 (WP_012186379.1, 273 aa)
  adenosine(1518)/adenosine(1519) in 16S rRNA + 4 S-adenosyl-L-methionine = N(6)-dimethyladenosine(1518)/N(6)-dimethyladenosine(1519) in 16S rRNA + 4 S-adenosyl-L-homocysteine + 4 H(+)
- RsmB, 16S rRNA C967 or C1407 C5-methylase, RsmB/RsmF family (COG0144; EC 2.1.1.176): CMAQ_RS02015 (WP_012185460.1, 398 aa), CMAQ_RS07150 (WP_012186435.1, 426 aa)
  cytidine(967) in 16S rRNA + S-adenosyl-L-methionine = 5-methylcytidine(967) in 16S rRNA + S-adenosyl-L-homocysteine + H(+)
- IMP4, rRNA maturation protein Rpf1 (COG2136): CMAQ_RS10400 (WP_052290704.1, 192 aa)
- Nop10, rRNA maturation protein Nop10 (COG2260): CMAQ_RS06985 (WP_232203833.1, 71 aa)
- GAR1, rRNA processing protein Gar1 (COG3277): CMAQ_RS08385 (WP_156769883.1, 89 aa)
Not found in this genome: RsmC (COG2813), RsmD (COG0742), RsmE (COG1385), RsmG (COG0357), RmsH (COG0275), RsmI (COG0313), RimM (COG0806), RsuA (COG1187), YbeY (COG0319), Tsr3 (COG2042), RlmE (COG0293)
